Thiamine diphosphate biosynthesis in Roseivivax sediminis

Class: Cofactor biosynthesis. Proteins placed by automatic annotation (unreviewed entries).

Sub-pathway: thiamine phosphate from 4-amino-2-methyl-5-diphosphomethylpyrimidine and 4-methyl-5-(2-phosphoethyl)-thiazole
Step 1 of 1: thiamine phosphate synthase (EC 2.5.1.3). Genes: SAMN04515678_105243 (A0A1I1X5V0)
  2-[(2R,5Z)-2-carboxy-4-methylthiazol-5(2H)-ylidene]ethyl phosphate + 4-amino-2-methyl-5-(diphosphooxymethyl)pyrimidine + 2 H(+) = thiamine phosphate + CO2 + diphosphate [RHEA:47844]
  4-methyl-5-(2-phosphooxyethyl)-thiazole + 4-amino-2-methyl-5-(diphosphooxymethyl)pyrimidine + H(+) = thiamine phosphate + diphosphate [RHEA:22328]
  2-(2-carboxy-4-methylthiazol-5-yl)ethyl phosphate + 4-amino-2-methyl-5-(diphosphooxymethyl)pyrimidine + 2 H(+) = thiamine phosphate + CO2 + diphosphate [RHEA:47848]

Not placed at a step:
Member: phosphomethylpyrimidine synthase (EC 4.1.99.17). Genes: thiC (SAMN04515678_10569, A0A1I1WS05)
  5-amino-1-(5-phospho-beta-D-ribosyl)imidazole + S-adenosyl-L-methionine = 4-amino-2-methyl-5-(phosphooxymethyl)pyrimidine + CO + 5'-deoxyadenosine + formate + L-methionine + 3 H(+) [RHEA:24840]
Member: thiazole synthase (EC 2.8.1.10). Genes: thiG (SAMN04515678_105242, A0A1I1X5C3)
  [ThiS sulfur-carrier protein]-C-terminal-Gly-aminoethanethioate + 2-iminoacetate + 1-deoxy-D-xylulose 5-phosphate = [ThiS sulfur-carrier protein]-C-terminal Gly-Gly + 2-[(2R,5Z)-2-carboxy-4-methylthiazol-5(2H)-ylidene]ethyl phosphate + 2 H2O + H(+) [RHEA:26297]
Member: aminopyrimidine aminohydrolase (EC 3.5.99.2). Genes: SAMN04515678_104313 (A0A1I1WHA3)
  4-amino-5-aminomethyl-2-methylpyrimidine + H2O = 4-amino-5-hydroxymethyl-2-methylpyrimidine + NH4(+) [RHEA:31799]
  thiamine + H2O = 5-(2-hydroxyethyl)-4-methylthiazole + 4-amino-5-hydroxymethyl-2-methylpyrimidine + H(+) [RHEA:17509]
Other members. Genes: SAMN04515678_105239 (A0A1I1X521)
